L-homocysteine biosynthesis in Aquimarina brevivitae

Class: Amino-acid biosynthesis. Proteins placed by automatic annotation (unreviewed entries).

Sub-pathway: L-homocysteine from S-adenosyl-L-homocysteine
Step 1 of 1: adenosylhomocysteinase (EC 3.13.2.1). Genes: ahcY (EV197_0813, A0A4Q7PGG5)
  S-adenosyl-L-homocysteine + H2O = L-homocysteine + adenosine [RHEA:21708]
